Pentose and glucuronate interconversion in Poritiphilus flavus

Class: Carbohydrate metabolism. Proteins placed by automatic annotation (unreviewed entries).

Member: glucuronate isomerase (EC 5.3.1.12). Genes: uxaC (GTQ38_17545, A0A6L9EGS3)
  D-glucuronate = D-fructuronate [RHEA:13049]
  aldehydo-D-galacturonate = keto-D-tagaturonate [RHEA:27702]
Member: mannonate dehydratase (EC 4.2.1.8). Genes: uxuA (GTQ38_17555, A0A6L9EGE9)
  D-mannonate = 2-dehydro-3-deoxy-D-gluconate + H2O [RHEA:20097]
